EMBL GEMs Methylobacter tundripaludum SV96, a genome-scale metabolic model of Methylobacter tundripaludum SV96: subsystems with one or two reactions
The model file names no subsystems; reactions are grouped by the subsystem or pathway that their identifiers have in BiGG, VMH, KEGG or MetaCyc, so a group may be only a fragment of its pathway.

Urea cycle and metabolism of amino groups
1. 4-Aminobutyraldehyde:NAD+ oxidoreductase, EC 1.2.1.3
   4-Aminobutanal + H2O + NADP+ → 4-Aminobutanoate + 2 H+ + NADPH  (cytosol)

Aminosugars metabolism
1. Phosphoacetylglucosamine mutase, EC 5.4.2.3
   N-Acetyl-D-glucosamine 6-phosphate ⇌ N-Acetyl-D-glucosamine 1-phosphate  (cytosol)

Fatty Acid Degradation
1. Acyl-CoA dehydrogenase (hexanoyl-CoA), EC 1.3.1.44
   H+ + Trans-Hex-2-enoyl-CoA + NADH → Hexanoyl-CoA (n-C6:0CoA) + NAD+  (cytosol)
   Genes: WP_006893152.1

Pyruvate Met
1. Acylphosphatase (2), EC 3.6.1.7
   Acetyl phosphate + H2O → Acetate + H+ + Phosphate  (cytosol)
   Genes: WP_006893409.1

Nucleotides and nucleic acids
1. Deoxycytidine kinase, EC 2.7.1.145, 2.7.1.213, 2.7.1.74
   ATP + Deoxycytidine → ADP + DCMP + H+  (cytosol)

Purine synthesis
1. Adenosine kinase
   Adenosine + GTP → AMP + GDP + H+  (cytosol)
   Genes: WP_006891881.1
2. Adenosine kinase
   Adenosine + DGTP → AMP + DGDP + H+  (cytosol)
   Genes: WP_006891881.1

Coenzymes and prosthetic groups
1. 4 amino 5 hydroxymethyl 2 methylpyrimidine synthetase
   5-amino-1-(5-phospho-D-ribosyl)imidazole + H2O → 4-Amino-5-hydroxymethyl-2-methylpyrimidine + Glycolaldehyde + 0.5 O2 + Phosphate  (cytosol)

IMP Biosynthesis
1. Phosphoribosylaminoimidazole carboxylase, EC 4.1.1.21
   5-amino-1-(5-phospho-D-ribosyl)imidazole + CO2 ⇌ 5-amino-1-(5-phospho-D-ribosyl)imidazole-4-carboxylate + H+  (cytosol)
   Genes: WP_006891354.1 and WP_006891356.1

TCA cycle
1. Pyruvate dehydrogenase (dihydrolipoamide dehydrogenase) reversible, EC 1.8.1.4
   NAD+ + Dihydrolipoamide → H+ + NADH + Lipoamide  (cytosol)
   Genes: WP_006889799.1 or WP_006890174.1
2. Oxoglutarate dehydrogenase (lipoamide), EC 1.2.4.2
   2-Oxoglutarate + H+ + Lipoamide ⇌ CO2 + S Succinyldihydrolipoamide  (cytosol)
   Genes: WP_006890176.1

Stickland Reaction
1. D-alanine transaminase, EC 2.6.1.21
   2-Oxoglutarate + D-Alanine ⇌ D-Glutamate + Pyruvate  (cytosol)
   Genes: WP_006890554.1

Glycerolipid metabolism
1. Alcohol dehydrogenase  glycerol  NADP, EC 1.1.1.72
   D-Glyceraldehyde + H+ + NADPH → Glycerol + NADP+  (cytosol)
   Genes: WP_006890613.1

Redox Metabolism
1. Aldehyde dehydrogenase  formaldehyde  NAD, EC 1.2.1.46
   Formaldehyde + H2O + NAD+ → Formate + 2 H+ + NADH  (cytosol)
   Genes: WP_006889538.1

Phenylalanine, tyrosine and tryptophan biosynthesis
1. Anthranilate synthase 2, EC 4.1.3.27
   Chorismate + Ammonium → Anthranilate + H+ + H2O + Pyruvate  (cytosol)
   Genes: WP_006890603.1 and WP_006890604.1

Sulfur metabolism
1. Adenosine 5'-phosphosulfate reductase;, EC 1.8.4.10
   Adenosine 5'-phosphosulfate + Reduced thioredoxin → AMP + 2 H+ + Sulfite + Oxidized thioredoxin  (cytosol)
   Genes: WP_040579832.1
2. Sulfite reductase (NADPH2), EC 1.8.1.2
   5 H+ + 3 NADPH + Sulfite → 3 H2O + Hydrogen sulfide + 3 NADP+  (cytosol)
   Genes: WP_006891790.1 and WP_006892240.1

Cellulose Metabolism
1. Cellobiose phosphorylase, EC 2.4.1.20
   Phosphate + Cellobiose ⇌ D-Glucose 1-phosphate + D-Glucose  (cytosol)
   Genes: WP_006892419.1

Nucleotide Metabolism
1. CTP synthase  NH3, EC 6.3.4.2
   ATP + Ammonium + UTP → ADP + CTP + 2 H+ + Phosphate  (cytosol)
   Genes: WP_006890770.1
2. 5-Methylcytosine aminohydrolase, EC 3.5.4.1
   H+ + H2O + 5-Methylcytosine ⇌ Ammonium + Thymine  (cytosol)
   Genes: WP_006891091.1

Membrane bioenergetics
1. Menaquinol oxidase  71 protons
   2 H+ [cytosol] + 0.5 O2 [cytosol] + Menaquinol 7 [cytosol] → H2O [cytosol] + 2 H+ [extracellular space] + Menaquinone 7 [cytosol]
2. NADH dehydrogenase  Menaquinone 7  no proton
   H+ + NADH + Menaquinone 7 → NAD+ + Menaquinol 7  (cytosol)
   Genes: WP_006893649.1

Purine metabolism
1. Deoxyadenosine kinase, EC 2.7.1.76
   ATP + Deoxyadenosine → ADP + DAMP + H+  (cytosol)
2. Deoxyguanosine kinase, EC 2.7.1.113, 2.7.1.145, 2.7.1.74
   ATP + Deoxyguanosine → ADP + DGMP + H+  (cytosol)

Other Amino Acid Metabolism
1. D amino acid oxidase, EC 1.4.3.3
   D-Alanine + H2O + O2 → Hydrogen peroxide + Ammonium + Pyruvate  (cytosol)
   Genes: WP_006894109.1

Folate biosynthesis
1. Dihydroneopterin aldolase
   Dihydroneopterin → Glycolaldehyde + 2 Amino 4 hydroxy 6 hydroxymethyl 7 8 dihydropteridine  (cytosol)
2. Dihydropteroate synthase
   4-Aminobenzoate + 2 Amino 4 hydroxy 6 hydroxymethyl 7 8 dihydropteridine → Dihydropteroate + H2O  (cytosol)
   Genes: WP_006893989.1

Riboflavin metabolism
1. GTP cyclohydrolase II
   GTP + 3 H2O → Formate + 2 H+ + Diphosphate + 2 5 Diamino 6 hydroxy 4 5 phosphoribosylamino pyrimidine  (cytosol)
   Genes: WP_006890079.1 or WP_006891374.1
2. Diaminohydroxyphosphoribosylaminopyrimidine deaminase
   H+ + H2O + 2 5 Diamino 6 hydroxy 4 5 phosphoribosylamino pyrimidine → 5-Amino-6-(5'-phosphoribosylamino)uracil + Ammonium  (cytosol)
   Genes: WP_006890077.1

Fatty acid activation
1. Fatty acid  CoA ligase  hexadecanoate, EC 6.2.1.3
   ATP + CoA + Hexadecanoate (n-C16:0) → AMP + Palmitoyl-CoA (n-C16:0CoA) + Diphosphate  (cytosol)
   Genes: WP_006890608.1

Methane metabolism
1. Formate dehydrogenase, EC 1.2.1.2
   Formate + NAD+ → CO2 + NADH  (cytosol)
   Genes: WP_006889500.1 or (WP_006890383.1 and WP_006890384.1 and WP_006890385.1 and WP_006890387.1)

Galactose metabolism
1. Galactose 1 phosphate uridylyltransferase, EC 2.7.7.64
   Alpha-D-Galactose 1-phosphate + H+ + UTP ⇌ Diphosphate + UDPgalactose  (cytosol)

Glycine, serine and threonine metabolism
1. Glycine-cleavage complex, EC 1.4.4.2
   Glycine + H+ + Lipoylprotein → CO2 + S Aminomethyldihydrolipoylprotein  (cytosol)
   Genes: WP_006892886.1
2. Dihydrolipoamide dehydrogenase
   NAD+ + Dihydrolipoyl carrier protein LarG → H+ + NADH + Lipoyl carrier protein LarG  (cytosol)

One carbon pool by folate
1. Glycine cleavage complex, EC 2.1.2.10
   5,6,7,8-Tetrahydrofolate + S Aminomethyldihydrolipoylprotein → 5,10-Methylenetetrahydrofolate + Ammonium + Dihydrolipolprotein  (cytosol)

Glyoxylate Metabolism
1. Glycolate dehydrogenase (NAD), EC 1.1.1.79
   Glyoxylate + H+ + NADH → Glycolate + NAD+  (cytosol)
   Genes: WP_006890573.1

Glyoxylate and dicarboxylate metabolism
1. Glycine oxidase, EC 1.4.3.19, 1.4.3.3
   Glycine + H2O + O2 → Glyoxylate + Hydrogen peroxide + Ammonium  (cytosol)
   Genes: WP_006894109.1

Butanoate metabolism
1. HCO3 equilibration reaction, EC 4.2.1.1
   CO2 + H2O ⇌ H+ + Bicarbonate  (cytosol)
   Genes: WP_006891120.1 or WP_006893049.1 or WP_006893903.1 (can also be spontaneous)

Tyrosine metabolism
1. 2-hydroxyhepta-2,4-diene-1,7-dioate isomerase
   2-Hydroxyhepta-2-4-dienedioate ⇌ 2-Oxohept-3-ene-1,7-dioate  (cytosol)
   Genes: WP_006891723.1

Citrate cycle (TCA cycle)
1. Isocitrate dehydrogenase (NAD), EC 1.1.1.41
   Isocitrate + NAD+ ⇌ 2-Oxoglutarate + CO2 + NADH  (cytosol)
   Genes: WP_006892298.1

Anaplerotic Pathway
1. Lactate dehydrogenase
   Menaquinol 8 + 2 Pyruvate + Dihydrolipoyl carrier protein LarG ⇌ 2 D-Lactate + Menaquinone 8 + Lipoyl carrier protein LarG  (cytosol)

Starch and sucrose metabolism
1. Alpha glucosidase, EC 3.2.1.20
   H2O + Maltose → 2 D-Glucose  (cytosol)
   Genes: WP_006889627.1
2. Maltose phosphorylase, EC 2.4.1.8
   Maltose + Phosphate → D-Glucose + Beta D Glucose 1 phosphate  (cytosol)

Fructose and mannose metabolism
1. Mannose 1 phosphate guanylyltransferase, EC 2.7.7.13
   GTP + H+ + D-Mannose 1-phosphate → GDP-D-mannose + Diphosphate  (cytosol)
   Genes: WP_006893591.1

Polyprenyl Metabolism
1. 2C-methyl-D-erythritol 2,4 cyclodiphosphate dehydratase
   2-C-methyl-D-erythritol 2,4-cyclodiphosphate + H+ → 1-hydroxy-2-methyl-2-(E)-butenyl 4-diphosphate + H2O  (cytosol)
   Genes: WP_006893529.1

Photosynthesis
1. Mehler reaction, EC 1.6.3.2
   H+ + NADPH + 0.5 O2 → H2O + NADP+  (cytosol)
   Genes: WP_006890692.1
2. Succinate dehydrogenase (periplasm)
   Succinate [cytosol] + Plastoquinone [periplasm] → Fumarate [cytosol] + Plastoquinol [periplasm]

1 2 Propanediol Catabolism
1. Methylmalonate-semialdehyde dehydrogenase (propanol), EC 1.2.1.87
   CoA + NAD+ + Propanal ⇌ H+ + NADH + Propanoyl-CoA  (cytosol)

Nicotinate and nicotinamide metabolism
1. NAPRTase, EC 2.4.2.11
   H+ + Nicotinate + 5-Phospho-alpha-D-ribose 1-diphosphate → Nicotinate D-ribonucleotide + Diphosphate  (cytosol)
   Genes: WP_006889485.1

Biomass and maintenance functions
1. Nucleoside-triphosphatase (ATP), EC 3.6.4.9
   ATP + H2O → ADP + H+ + Phosphate  (cytosol)
   Genes: WP_006892047.1 or WP_006892994.1 or WP_040581152.1
2. ATP maintenance requirement, EC 3.6.1.15, 3.6.1.3, 3.6.1.5
   ATP + H2O → ADP + H+ + Phosphate  (cytosol)
   Genes: none (spontaneous)

Nitrite metabolism
1. NTRARz
   Nitrate + Reduced thioredoxin → H2O + Nitrite + Oxidized thioredoxin  (cytosol)
   Genes: WP_006891757.1

Gluconeogenesis
1. Pyruvate dehydrogenase (lipoamide), EC 1.2.4.1
   H+ + Pyruvate + Lipoamide → CO2 + S-Acetyldihydrolipoamide  (cytosol)
   Genes: WP_006889814.1
2. Pyruvate dehydrogenase (dihydrolipoamide) reversible, EC 2.3.1.12
   CoA + S-Acetyldihydrolipoamide ⇌ Acetyl-CoA + Dihydrolipoamide  (cytosol)
   Genes: WP_006889815.1

Anaplerotic Reactions
1. Inorganic diphosphatase, EC 3.6.1.1
   H2O + Diphosphate → H+ + 2 Phosphate  (cytosol)
   Genes: WP_006889976.1 or WP_006892028.1
2. Inorganic triphosphatase, EC 3.6.1.25
   H2O + Inorganic triphosphate → H+ + Phosphate + Diphosphate  (cytosol)
   Genes: WP_006889976.1 or WP_006892028.1

Respiration
1. Polyphosphate kinase
   ATP + Diphosphate → ADP + Inorganic triphosphate  (cytosol)
   Genes: WP_006889520.1 or WP_006889820.1
2. Polyphosphate kinase
   ATP + Phosphate → ADP + Diphosphate  (cytosol)
   Genes: WP_006889520.1

Nucleotides
1. Sulfate adenylyltransferase, EC 2.7.7.4
   ATP + H+ + Sulfate → Adenosine 5'-phosphosulfate + Diphosphate  (cytosol)
   Genes: WP_006889556.1 and WP_006889557.1

Glycogen and sucrose metabolism
1. Sucrose phosphate synthase, EC 2.4.1.14
   D-Fructose 6-phosphate + UDPglucose → H+ + Sucrose 6-phosphate + UDP  (cytosol)
   Genes: WP_006892232.1
2. Sucrose-phosphate phosphatase, EC 3.1.3.24
   H2O + Sucrose 6-phosphate → Phosphate + Sucrose  (cytosol)
   Genes: WP_006892231.1

Alanine, aspartate and glutamate metabolism
1. Serine-pyruvate aminotransferase, EC 2.6.1.51
   Pyruvate + L-Serine ⇌ L-Alanine + Hydroxypyruvate  (cytosol)
   Genes: WP_006890572.1

Phosphate and sulfur
1. Sulfite reductase  NADPH2, EC 1.8.1.2
   4 H+ + 3 NADPH + Sulfite → 3 H2O + Hydrogen sulfide + 3 NADP+  (cytosol)
   Genes: WP_006891640.1 or WP_006891641.1

Cofactor and Prosthetic Group Metabolism
1. Hydrogen peroxide reductase (thioredoxin), EC 1.11.1.16
   Hydrogen peroxide + Reduced thioredoxin → 2 H2O + Oxidized thioredoxin  (cytosol)
   Genes: (WP_006891159.1 and WP_006893958.1) or (WP_006892523.1 and WP_006893958.1)

Tryptophan metabolism
1. Tryptophan transaminase, EC 2.6.1.27
   2-Oxoglutarate + L-Tryptophan ⇌ L-Glutamate + Indolepyruvate  (cytosol)
   Genes: WP_006893092.1 or WP_006893258.1

Aromatic Compounds Degradation, B Ketoadipate pathway
1. VanillinNAD oxidoreductase, EC 1.2.1.67
   H2O + NAD+ + Vanillin → 2 H+ + NADH + Vanillate  (cytosol)
   Genes: WP_006893614.1